A KEGG organism pathway
Organism: Leucobacter insecticola (Prokaryotes > Bacteria > Actinomycetota > Leucobacter)
Genes are placed on KEGG's reference pathway by orthology. The organism may not use every step.

## Reactions
(2E)-5-Methylhexa-2,4-dienoyl-CoA => 3-Hydroxy-5-methylhex-4-enoyl-CoA. (2E)-5-Methylhexa-2,4-dienoyl-CoA + H2O <=> 3-Hydroxy-5-methylhex-4-enoyl-CoA (R08093, EC 4.2.1.17). Catalysed by enoyl-CoA hydratase: G7067_11435.
cis-2-Methyl-5-isopropylhexa-2,5-dienoyl-CoA => 3-Hydroxy-2,6-dimethyl-5-methylene-heptanoyl-CoA. cis-2-Methyl-5-isopropylhexa-2,5-dienoyl-CoA + H2O <=> 3-Hydroxy-2,6-dimethyl-5-methylene-heptanoyl-CoA (R06411, EC 4.2.1.17). Catalysed by enoyl-CoA hydratase: G7067_11435.
trans-2-Methyl-5-isopropylhexa-2,5-dienoyl-CoA => 3-Hydroxy-2,6-dimethyl-5-methylene-heptanoyl-CoA. trans-2-Methyl-5-isopropylhexa-2,5-dienoyl-CoA + H2O <=> 3-Hydroxy-2,6-dimethyl-5-methylene-heptanoyl-CoA (R06412, EC 4.2.1.17). Catalysed by enoyl-CoA hydratase: G7067_11435.

## Compounds on the reference map, across all species
Acetyl-CoA; 2-Methylpropanoyl-CoA; (+)-Camphor; (-)-Camphor; 3-(4-Methylpent-3-en-1-yl)pent-2-enedioyl-CoA; Geranial; Geraniol; Geranoyl-CoA; alpha-Pinene-oxide; 5-Oxo-1,2-campholide; (+)-Bornane-2,5-dione; 3-Methylcrotonyl-CoA; (+)-exo-5-Hydroxycamphor; (Z)-2-Methyl-5-isopropylhexa-2,5-dienal; 3-Hydroxy-3-(4-methylpent-3-en-1-yl)glutaryl-CoA; [(1R)-2,2,3-Trimethyl-5-oxocyclopent-3-enyl]acetyl-CoA; cis-Citral; (R)-(+)-Citronellal; beta-Citronellol; Nerol; alpha-Pinene; Pinocarvone; (S)-(-)-Citronellal; (-)-Citronellol; Myrtenol; Myrtenal; Myrtenic acid; Pinocarveol; trans-2-Methyl-5-isopropylhexa-2,5-dienal; trans-2-Methyl-5-isopropylhexa-2,5-dienoic acid; cis-2-Methyl-5-isopropylhexa-2,5-dienoic acid; trans-2-Methyl-5-isopropylhexa-2,5-dienoyl-CoA; cis-2-Methyl-5-isopropylhexa-2,5-dienoyl-CoA; 3-Hydroxy-2,6-dimethyl-5-methylene-heptanoyl-CoA; 2,6-Dimethyl-5-methylene-3-oxo-heptanoyl-CoA; 3-Isopropylbut-3-enoyl-CoA; 3-Isopropyl-3-butenoic acid; Geranic acid; Citronellate; Citronellyl-CoA; trans-Geranyl-CoA; 7-Methyl-3-oxo-6-octenoyl-CoA; (2E)-5-Methylhexa-2,4-dienoyl-CoA; 3-Hydroxy-5-methylhex-4-enoyl-CoA; 5-Methylhex-4-enoyl-CoA; 5-Methyl-3-oxo-4-hexenoyl-CoA; [(1R)-2,2,3-Trimethyl-5-oxocyclopent-3-enyl]acetate; Bornane-2,6-dione; [(2R)-3,3,4-Trimethyl-6-oxo-3,6-dihydro-1H-pyran-2-yl]acetyl-CoA; (+)-6-exo-Hydroxycamphor; (+)-6-endo-Hydroxycamphor; [(1S)-4-Hydroxy-2,2,3-trimethylcyclopent-3-enyl]acetate; (-)-Bornane-2,5-dione; (-)-5-Oxo-1,2-campholide; (-)-3-exo-Hydroxycamphor

The pathway described above: Pinene, camphor and geraniol degradation - Leucobacter insecticola
KEGG pathway lins00907
Class: Metabolism > Metabolism of terpenoids and polyketides

## Related pathways
Valine, leucine and isoleucine degradation
